MapMan bin: Lipid metabolism > fatty acid biosynthesis > plastidial fatty acid synthase (ptFAS) system > termination of fatty acid chains > palmitoyl-ACP thioesterase (FATB)
Species: Ceratophyllum demersum
Database: MapMan bin assignment (PLAZA 5.0)
Identifier: 5.1.4.7.2
Parent bin: Lipid metabolism > fatty acid biosynthesis > plastidial fatty acid synthase (ptFAS) system > termination of fatty acid chains

Genes assigned to this bin (2):
- CDE06G2261
- CDE07G0473
